Pathway: Valine, leucine and isoleucine degradation - Chitinibacter fontanus
KEGG pathway cfon00280
Organism: Chitinibacter fontanus (Prokaryotes > Bacteria > Betaproteobacteria > Chitinibacter)
The steps and any description are KEGG's general ones. This genome's genes are matched to them by orthology.
Only part of this genome's gene assignments is listed here.
Class: Metabolism > Amino acid metabolism

## Reactions
- L-Leucine <=> 4-Methyl-2-oxopentanoate. L-Leucine + 2-Oxoglutarate <=> 4-Methyl-2-oxopentanoate + L-Glutamate (R01090, EC 2.6.1.42). Catalysed by branched-chain amino acid aminotransferase: HZU75_03205.
- Enzyme N6-(dihydrolipoyl)lysine => Enzyme N6-(lipoyl)lysine. Enzyme N6-(dihydrolipoyl)lysine + NAD+ <=> Enzyme N6-(lipoyl)lysine + NADH + H+ (R07618, EC 1.8.1.4). Catalysed by dihydrolipoyl dehydrogenase: lpdA (HZU75_01385), lpdA (HZU75_03680).
- 3-Methylglutaconyl-CoA <=> (S)-3-Hydroxy-3-methylglutaryl-CoA. (S)-3-Hydroxy-3-methylglutaryl-CoA <=> 3-Methylglutaconyl-CoA + H2O (R02085, EC 4.2.1.18). Catalysed by methylglutaconyl-CoA hydratase: HZU75_01945.
- 2-Methylacetoacetyl-CoA => Propanoyl-CoA + Acetyl-CoA. Propanoyl-CoA + Acetyl-CoA <=> CoA + 2-Methylacetoacetyl-CoA (R00927, EC 2.3.1.16). Catalysed by acetyl-CoA acyltransferase: HZU75_00100.
- Acetyl-CoA <=> Acetoacetyl-CoA. 2 Acetyl-CoA <=> CoA + Acetoacetyl-CoA (R00238, EC 2.3.1.16, 2.3.1.9). Catalysed by acetyl-CoA C-acetyltransferase: HZU75_17130; acetyl-CoA acyltransferase: HZU75_00100.
- L-Valine <=> 3-Methyl-2-oxobutanoic acid. L-Valine + 2-Oxoglutarate <=> 3-Methyl-2-oxobutanoic acid + L-Glutamate (R01214, EC 2.6.1.42). Catalysed by branched-chain amino acid aminotransferase: HZU75_03205.
- L-Isoleucine <=> (S)-3-Methyl-2-oxopentanoic acid. L-Isoleucine + 2-Oxoglutarate <=> (S)-3-Methyl-2-oxopentanoic acid + L-Glutamate (R02199, EC 2.6.1.42). Catalysed by branched-chain amino acid aminotransferase: HZU75_03205.
